MapMan bin: Protein translocation > nucleus > nucleocytoplasmic transport > cargo receptor activities
Species: Aquilegia oxysepala
Database: MapMan bin assignment (PLAZA 5.0)
Identifier: 23.5.1.2
Parent bin: Protein translocation > nucleus > nucleocytoplasmic transport
Child terms with annotated genes: Protein translocation > nucleus > nucleocytoplasmic transport > cargo receptor activities > import karyopherin (IMPA) (2); Protein translocation > nucleus > nucleocytoplasmic transport > cargo receptor activities > export karyopherin (XPO2) (2); Protein translocation > nucleus > nucleocytoplasmic transport > cargo receptor activities > export karyopherin (XPO3/XPOT) (1); Protein translocation > nucleus > nucleocytoplasmic transport > cargo receptor activities > transport karyopherin (XPO4) (1); Protein translocation > nucleus > nucleocytoplasmic transport > cargo receptor activities > transport karyopherin (XPO5) (2); Protein translocation > nucleus > nucleocytoplasmic transport > cargo receptor activities > export karyopherin (XPO7) (2); Protein translocation > nucleus > nucleocytoplasmic transport > cargo receptor activities > transport karyopherin (TNPO3) (2); Protein translocation > nucleus > nucleocytoplasmic transport > cargo receptor activities > transport karyopherin (PLANTKAP) (1); Protein translocation > nucleus > nucleocytoplasmic transport > cargo receptor activities > import karyopherin (IMB1) (5); Protein translocation > nucleus > nucleocytoplasmic transport > cargo receptor activities > import karyopherin (IMB2) (1); Protein translocation > nucleus > nucleocytoplasmic transport > cargo receptor activities > import karyopherin (IMB3) (1); Protein translocation > nucleus > nucleocytoplasmic transport > cargo receptor activities > import karyopherin (IMB4) (1); Protein translocation > nucleus > nucleocytoplasmic transport > cargo receptor activities > import karyopherin (IMB5) (1); Protein translocation > nucleus > nucleocytoplasmic transport > cargo receptor activities > import karyopherin (KA120) (1); Protein translocation > nucleus > nucleocytoplasmic transport > cargo receptor activities > import karyopherin (SAD2/EMA1) (1); Protein translocation > nucleus > nucleocytoplasmic transport > cargo receptor activities > export karyopherin (XPO1) (2)

Protein translocation > nucleus > nucleocytoplasmic transport > cargo receptor activities > import karyopherin (IMPA) (2):
Aqoxy2G02821, Aqoxy6G01881

Protein translocation > nucleus > nucleocytoplasmic transport > cargo receptor activities > export karyopherin (XPO2) (2):
Aqoxy4G00207, Aqoxy7G00067

Protein translocation > nucleus > nucleocytoplasmic transport > cargo receptor activities > export karyopherin (XPO3/XPOT) (1):
Aqoxy7G04073

Protein translocation > nucleus > nucleocytoplasmic transport > cargo receptor activities > transport karyopherin (XPO4) (1):
Aqoxy2G03671

Protein translocation > nucleus > nucleocytoplasmic transport > cargo receptor activities > transport karyopherin (XPO5) (2):
Aqoxy179s001, Aqoxy2G03095

Protein translocation > nucleus > nucleocytoplasmic transport > cargo receptor activities > export karyopherin (XPO7) (2):
Aqoxy1G01517, Aqoxy5G00851

Protein translocation > nucleus > nucleocytoplasmic transport > cargo receptor activities > transport karyopherin (TNPO3) (2):
Aqoxy3G01996 Aqoxy3G03179

Protein translocation > nucleus > nucleocytoplasmic transport > cargo receptor activities > transport karyopherin (PLANTKAP) (1):
Aqoxy2G02567

Protein translocation > nucleus > nucleocytoplasmic transport > cargo receptor activities > import karyopherin (IMB1) (5):
Aqoxy1G01439, Aqoxy2G00131, Aqoxy5G04284, Aqoxy5G04306, Aqoxy6G01650

Protein translocation > nucleus > nucleocytoplasmic transport > cargo receptor activities > import karyopherin (IMB2) (1):
Aqoxy5G01104

Protein translocation > nucleus > nucleocytoplasmic transport > cargo receptor activities > import karyopherin (IMB3) (1):
Aqoxy1G00464

Protein translocation > nucleus > nucleocytoplasmic transport > cargo receptor activities > import karyopherin (IMB4) (1):
Aqoxy6G00235

Protein translocation > nucleus > nucleocytoplasmic transport > cargo receptor activities > import karyopherin (IMB5) (1):
Aqoxy3G00421

Protein translocation > nucleus > nucleocytoplasmic transport > cargo receptor activities > import karyopherin (KA120) (1):
Aqoxy7G03079

Protein translocation > nucleus > nucleocytoplasmic transport > cargo receptor activities > import karyopherin (SAD2/EMA1) (1):
Aqoxy2G03945

Protein translocation > nucleus > nucleocytoplasmic transport > cargo receptor activities > export karyopherin (XPO1) (2):
Aqoxy3G02006, Aqoxy4G00755
